A KEGG organism pathway
Organism: Selenomonas sp. oral taxon 920 (Prokaryotes > Bacteria > other Bacillota > Selenomonas)
Projected from a reference pathway through KEGG orthologs, so not all of it need apply to this organism.

Reactions:
* 1-Acyl-sn-glycerol 3-phosphate => Phosphatidate. Phosphatidate + CoA <=> 1-Acyl-sn-glycerol 3-phosphate + Acyl-CoA (R02241, EC 2.3.1.51). Catalysed by 1-acyl-sn-glycerol-3-phosphate acyltransferase: BCS37_06030.
* Acyl phosphate + sn-Glycerol 3-phosphate => 1-Acyl-sn-glycerol 3-phosphate. Acyl phosphate + sn-Glycerol 3-phosphate <=> 1-Acyl-sn-glycerol 3-phosphate + Orthophosphate (R12241, EC 2.3.1.275). Catalysed by acyl phosphate:glycerol-3-phosphate acyltransferase: BCS37_05025.
* 1,2-Diacyl-sn-glycerol => 3-D-Glucosyl-1,2-diacylglycerol. UDP-glucose + 1,2-Diacyl-sn-glycerol <=> UDP + 3-D-Glucosyl-1,2-diacylglycerol (R02689, EC 2.4.1.315). Catalysed by processive 1,2-diacylglycerol beta-glucosyltransferase: BCS37_04150.
* 3-D-Glucosyl-1,2-diacylglycerol => Diglucosyldiacylglycerol. 3-D-Glucosyl-1,2-diacylglycerol + UDP-glucose <=> Diglucosyldiacylglycerol + UDP (R04377, EC 2.4.1.315). Catalysed by processive 1,2-diacylglycerol beta-glucosyltransferase: BCS37_04150.
* Digalactosyl-diacylglycerol => 1,2-Diacyl-3-beta-D-galactosyl-sn-glycerol. Digalactosyl-diacylglycerol + H2O <=> 1,2-Diacyl-3-beta-D-galactosyl-sn-glycerol + D-Galactose (R04470, EC 3.2.1.22). Catalysed by alpha-galactosidase: BCS37_02730.
* Glycerone => Glycerone phosphate. Phosphoenolpyruvate + Glycerone <=> Pyruvate + Glycerone phosphate (R01012, EC 2.7.1.121). Catalysed by phosphoenolpyruvate---glycerone phosphotransferase subunit DhaL: BCS37_01900; phosphoenolpyruvate---glycerone phosphotransferase subunit DhaM: BCS37_08840.
* D-Glycerate => 2-Phospho-D-glycerate. D-Glycerate + ATP <=> 2-Phospho-D-glycerate + ADP (R08572, EC 2.7.1.165). Catalysed by glycerate 2-kinase: BCS37_00480.
* Acyl-[acyl-carrier protein] => Acyl phosphate. Acyl-[acyl-carrier protein] + Orthophosphate <=> Acyl phosphate + Acyl-carrier protein (R12240, EC 2.3.1.274). Catalysed by phosphate acyltransferase: BCS37_06855.

Compounds on the reference map, across all species:
UDP-glucose; Acyl-CoA; sn-Glycerol 3-phosphate; D-Glucose 1-phosphate; Glycerone phosphate; Glycerol; Fatty acid; Acyl-[acyl-carrier protein]; Glycerone; 3-Phospho-D-glycerate; D-Glycerate; Phosphatidate; Triacylglycerol; D-Glyceraldehyde; 2-Phospho-D-glycerate; 1,2-Diacyl-sn-glycerol; 1-Acyl-sn-glycerol 3-phosphate; 3-Hydroxypropanal; 1-Acylglycerol; Acyl phosphate; Propane-1,3-diol; 1,2-Diacyl-3-beta-D-galactosyl-sn-glycerol; 3-D-Glucosyl-1,2-diacylglycerol; 2-Acyl-3-O-(beta-D-galactosyl)-sn-glycerol; 1,2-Diacyl-3-[3-(alpha-D-N-acetylneuraminyl)-beta-D-galactosyl]-sn-glycerol; 3-beta-D-Galactosyl-sn-glycerol; Digalactosyl-diacylglycerol; Acyl1-monogalactosyl-diacylglycerol; Diglucosyldiacylglycerol; Glycerophosphoglycoglycerolipid; Lipoteichoic acid; 1,2-Diacyl-3-alpha-D-glucosyl-sn-glycerol; alpha-Kojibiosyldiacylglycerol; UDP-6-sulfoquinovose; Sulfoquinovosyldiacylglycerol; Glycerophosphoglycoglycerolipid; Lipoteichoic acid; 1,2-Diacyl-3-O-[beta-D-galactosyl-(1->6)-beta-D-galactosyl]-sn-glycerol

Name of this pathway: Glycerolipid metabolism - Selenomonas sp. oral taxon 920
KEGG pathway selt00561
Class: Metabolism > Lipid metabolism

Related pathways:
* Glycolysis / Gluconeogenesis; Glycerophospholipid metabolism
